ecModel (Yeast-Species-GEMs, ec_Schizosaccharomyces_pombe_GEM): Pantothenate and CoA biosynthesis
Organism: Schizosaccharomyces pombe
31 reactions and 13 genes.

- 3'-dephospho-CoA + ATP -> ADP + CoA + H+ in the mitochondrion. dephospho-CoA kinase (EC 2.7.1.24), encoded by CAB5.
- ATP + H+ + pantetheine 4'-phosphate -> 3'-dephospho-CoA + diphosphate in the cytoplasm. pantetheine-phosphate adenylyltransferase (EC 2.7.7.3), encoded by CAB4.
- 2-oxobutanoate + H+ + pyruvate -> pmet_r_0016 in the mitochondrion. 2-aceto-2-hydroxybutanoate synthase (arm), encoded by (ILV6 and ILV2) or ILV2.
- pmet_r_0016 [mitochondrion] + 1.7253e-05 prot_O60086 [cytoplasm] + 1.7253e-05 prot_P36620 [cytoplasm] -> (S)-2-acetyl-2-hydroxybutanoate [mitochondrion] + CO2 [mitochondrion]. 2-aceto-2-hydroxybutanoate synthase (No1), encoded by ILV6 and ILV2.
- (S)-2-acetyl-2-hydroxybutanoate [mitochondrion] + H+ [mitochondrion] + NADPH [mitochondrion] + 0.00028345 prot_P78827 [cytoplasm] -> (2R,3R)-2,3-dihydroxy-3-methylpentanoate [mitochondrion] + NADP(+) [mitochondrion]. ketol-acid reductoisomerase (2-aceto-2-hydroxybutanoate) (No1), encoded by ILV5.
- (2R,3R)-2,3-dihydroxy-3-methylpentanoate [mitochondrion] + 1.1111e-05 prot_Q10318 [cytoplasm] -> (S)-3-methyl-2-oxopentanoate [mitochondrion] + H2O [mitochondrion]. dihydroxy-acid dehydratase (2,3-dihydroxy-3-methylpentanoate) (No1), encoded by ILV3.
- (S)-3-methyl-2-oxopentanoate [mitochondrion] + L-glutamate [mitochondrion] + 2.584e-07 prot_O14370 [cytoplasm] -> 2-oxoglutarate [mitochondrion] + L-isoleucine [mitochondrion]. isoleucine transaminase (reversible) (No1), encoded by BAT1.
- 2-oxoglutarate [mitochondrion] + L-isoleucine [mitochondrion] + 2.584e-07 prot_O14370 [cytoplasm] -> (S)-3-methyl-2-oxopentanoate [mitochondrion] + L-glutamate [mitochondrion]. isoleucine transaminase (No1), encoded by BAT1.
- 4-methyl-2-oxopentanoate [mitochondrion] + L-glutamate [mitochondrion] + 2.584e-07 prot_O14370 [cytoplasm] -> 2-oxoglutarate [mitochondrion] + L-leucine [mitochondrion]. leucine transaminase (reversible) (No1), encoded by BAT1.
- 2-oxoglutarate [mitochondrion] + L-leucine [mitochondrion] + 3.0933e-07 prot_O14370 [cytoplasm] -> 4-methyl-2-oxopentanoate [mitochondrion] + L-glutamate [mitochondrion]. leucine transaminase (No1), encoded by BAT1.
- 3-methyl-2-oxobutanoate [mitochondrion] + L-glutamate [mitochondrion] + 2.584e-07 prot_O14370 [cytoplasm] -> 2-oxoglutarate [mitochondrion] + L-valine [mitochondrion]. valine transaminase, mitochondiral (reversible) (No1), encoded by BAT1.
- 2-oxoglutarate [mitochondrion] + L-valine [mitochondrion] + 2.2474e-07 prot_O14370 [cytoplasm] -> 3-methyl-2-oxobutanoate [mitochondrion] + L-glutamate [mitochondrion]. valine transaminase, mitochondiral (No1), encoded by BAT1.
- 3-methyl-2-oxobutanoate [mitochondrion] + 5,10-methylenetetrahydrofolate [mitochondrion] + H2O [mitochondrion] + 0.00035476 prot_Q09672 [cytoplasm] -> 2-dehydropantoate [mitochondrion] + THF [mitochondrion]. 3-methyl-2-oxobutanoate hydroxymethyltransferase (No1), encoded by ECM31.
- pmet_r_0016 [mitochondrion] + 1.7253e-05 prot_P36620 [cytoplasm] -> (S)-2-acetyl-2-hydroxybutanoate [mitochondrion] + CO2 [mitochondrion]. 2-aceto-2-hydroxybutanoate synthase (No2), encoded by ILV2.
- 2-dehydropantoate + H+ + NADPH + 1.1111e-05 prot_Q9HDU6 -> (R)-pantoate + NADP(+) in the cytoplasm. 2-dehydropantoate 2-reductase (No1), encoded by PAN5.
- (R)-pantoate + ATP + beta-alanine + 0.0017361 prot_P40459 -> (R)-pantothenate + AMP + diphosphate + H+ in the cytoplasm. pantothenate synthase (No1), encoded by PAN6.
- (R)-pantothenate + ATP + 0.00013103 prot_O74962 -> (R)-4'-phosphopantothenic acid + ADP + H+ in the cytoplasm. pantothenate kinase (No1), encoded by CAB1.
- (R)-4'-phosphopantothenic acid + CTP + L-cysteine -> CMP + diphosphate + H+ + N-[(R)-4-phosphonopantothenoyl]-L-cysteine in the cytoplasm. phosphopantothenate-cysteine ligase (EC 6.3.2.5), encoded by CAB2.
- (2S)-2-isopropyl-3-oxosuccinate + H+ + 2.2474e-07 prot_P47176 -> 4-methyl-2-oxopentanoate + CO2 in the cytoplasm. 2-oxo-4-methyl-3-carboxypentanoate decarboxylation (No1), encoded by BAT2.
- 4-methyl-2-oxopentanoate + L-glutamate + 2.584e-07 prot_P47176 -> 2-oxoglutarate + L-leucine in the cytoplasm. leucine transaminase (reversible) (No1), encoded by BAT2.
- 2-oxoglutarate + L-isoleucine + 2.584e-07 prot_P47176 -> (S)-3-methyl-2-oxopentanoate + L-glutamate in the cytoplasm. isoleucine transaminase (No1), encoded by BAT2.
- (S)-3-methyl-2-oxopentanoate + L-glutamate + 2.584e-07 prot_P47176 -> 2-oxoglutarate + L-isoleucine in the cytoplasm. isoleucine transaminase (reversible) (No1), encoded by BAT2.
- 2-oxoglutarate + L-leucine + 3.0933e-07 prot_P47176 -> 4-methyl-2-oxopentanoate + L-glutamate in the cytoplasm. leucine transaminase (No1), encoded by BAT2.
- 3-methyl-2-oxobutanoate + L-glutamate + 2.584e-07 prot_P47176 -> 2-oxoglutarate + L-valine in the cytoplasm. valine transaminase (reversible) (No1), encoded by BAT2.
- 2-oxoglutarate + L-valine + 2.2474e-07 prot_P47176 -> 3-methyl-2-oxobutanoate + L-glutamate in the cytoplasm. valine transaminase (No1), encoded by BAT2.
- (2S)-2-isopropyl-3-oxosuccinate [mitochondrion] + H+ [mitochondrion] + 2.2474e-07 prot_O14370 [cytoplasm] -> 4-methyl-2-oxopentanoate [mitochondrion] + CO2 [mitochondrion]. 2-oxo-4-methyl-3-carboxypentanoate decarboxylation (No1), encoded by BAT1.
- H+ + 2 pyruvate -> pmet_r_0097 in the mitochondrion. acetolactate synthase (arm), encoded by (ILV6 and ILV2) or ILV2.
- 3.4507e-05 prot_O60086 [cytoplasm] + 3.4507e-05 prot_P36620 [cytoplasm] + pmet_r_0097 [mitochondrion] -> 2-acetyllactic acid [mitochondrion] + CO2 [mitochondrion]. acetolactate synthase (No1), encoded by ILV6 and ILV2.
- 2-acetyllactic acid [mitochondrion] + H+ [mitochondrion] + NADPH [mitochondrion] + 0.00028345 prot_P78827 [cytoplasm] -> (R)-2,3-dihydroxy-3-methylbutanoate [mitochondrion] + NADP(+) [mitochondrion]. acetohydroxy acid isomeroreductase (No1), encoded by ILV5.
- (R)-2,3-dihydroxy-3-methylbutanoate [mitochondrion] + 1.1111e-05 prot_Q10318 [cytoplasm] -> 3-methyl-2-oxobutanoate [mitochondrion] + H2O [mitochondrion]. dihydroxy-acid dehydratase (2,3-dihydroxy-3-methylbutanoate) (No1), encoded by ILV3.
- 3.4507e-05 prot_P36620 [cytoplasm] + pmet_r_0097 [mitochondrion] -> 2-acetyllactic acid [mitochondrion] + CO2 [mitochondrion]. acetolactate synthase (No2), encoded by ILV2.